Pentose phosphate pathway in Algoriphagus formosus

Class: Carbohydrate degradation. Proteins placed by automatic annotation (unreviewed entries).

Sub-pathway: D-glyceraldehyde 3-phosphate and beta-D-fructose 6-phosphate from D-ribose 5-phosphate and D-xylulose 5-phosphate (non-oxidative stage)
Step 2 of 3: transaldolase (EC 2.2.1.2). Genes: fsa (E1898_16670, A0A4R5URD0)
  D-sedoheptulose 7-phosphate + D-glyceraldehyde 3-phosphate = D-erythrose 4-phosphate + beta-D-fructose 6-phosphate [RHEA:17053]

Sub-pathway: D-ribulose 5-phosphate from D-glucose 6-phosphate (oxidative stage)
Step 1 of 3: glucose-6-phosphate dehydrogenase (NADP(+)) (EC 1.1.1.49); glucose-6-phosphate dehydrogenase [NAD(P)(+)] (EC 1.1.1.363). Genes: zwf (E1898_11275, A0A4V6PM38)
  D-glucose 6-phosphate + NADP(+) = 6-phospho-D-glucono-1,5-lactone + NADPH + H(+) [RHEA:15841]
Step 2 of 3: 6-phosphogluconolactonase (EC 3.1.1.31). Genes: pgl (E1898_11270, A0A4R5UYS5)
  6-phospho-D-glucono-1,5-lactone + H2O = 6-phospho-D-gluconate + H(+) [RHEA:12556]
Step 3 of 3: phosphogluconate dehydrogenase (NADP(+)-dependent, decarboxylating) (EC 1.1.1.44). Genes: gndA (E1898_11280, A0A4R5UY11)
  6-phospho-D-gluconate + NADP(+) = D-ribulose 5-phosphate + CO2 + NADPH [RHEA:10116]
